Organism: Trifolium pratense
Source: MapMan bin assignment (PLAZA 5.0)

Genes assigned to this bin (2):
- TPR.G8874
- TPR.G40409

MapMan bin: Protein biosynthesis > ribosome biogenesis > small ribosomal subunit (SSU) > SSU processome > pre-40S ribosomal subunit nuclear assembly > assembly factor (NOC4)
Identifier: 17.1.3.2.1.13
Parent bin: Protein biosynthesis > ribosome biogenesis > small ribosomal subunit (SSU) > SSU processome > pre-40S ribosomal subunit nuclear assembly
